Lipoprotein biosynthesis (signal peptide cleavage) in Amycolatopsis arida

Class: Protein modification. Proteins placed by automatic annotation (unreviewed entries).

Other members. Genes: lspA (SAMN05421810_10697, A0A1I5XIT0)
